1D-myo-inositol hexakisphosphate biosynthesis V (from Ins(1,3,4)P3)

Organism: Zea mays M37W
Source: MaizeGDB_E2P2_M37W E2P2 pathway table (computationally predicted pathway/genome database)

Reactions in order:
1. D-myo-inositol (1,3,4)-trisphosphate + ATP => H+ + D-myo-inositol (1,3,4,6)-tetrakisphosphate + ADP (EC 2.7.1.159; 2.7.1.133-RXN)
   no enzyme is linked to this step in the database
2. D-myo-inositol (1,3,4,6)-tetrakisphosphate + ATP => H+ + D-myo-inositol 1,3,4,5,6-pentakisphosphate + ADP (EC 2.7.1.140; 2.7.1.140-RXN)
   enzyme: inositol-tetrakisphosphate 5-kinase, encoded by Zm00032ab078910, Zm00032ab295760, Zm00032ab413680, Zm00032ab413690
3. D-myo-inositol (1,3,4)-trisphosphate + ATP => H+ + D-myo-inositol (1,3,4,5)-tetrakisphosphate + ADP (EC 2.7.1.159; 2.7.1.139-RXN)
   enzyme: inositol-1,3,4-trisphosphate 5/6-kinase, encoded by Zm00032ab025330, Zm00032ab026100, Zm00032ab057990, Zm00032ab192340, Zm00032ab223070, Zm00032ab247930, Zm00032ab247940, Zm00032ab249160, Zm00032ab280370, Zm00032ab295770, Zm00032ab333400, Zm00032ab336060, Zm00032ab392490, Zm00032ab416440, Zm00032ab432940
4. D-myo-inositol (1,3,4,5)-tetrakisphosphate + ATP => H+ + D-myo-inositol 1,3,4,5,6-pentakisphosphate + ADP (EC 2.7.1.151; RXN-7184)
   enzyme: inositol-polyphosphate multikinase, encoded by Zm00032ab078910, Zm00032ab295760, Zm00032ab413680, Zm00032ab413690
5. ATP + D-myo-inositol 1,3,4,5,6-pentakisphosphate => ADP + phytate + H+ (EC 2.7.1.158; RXN-7163)
   enzyme: inositol-pentakisphosphate 2-kinase, encoded by Zm00032ab069960, Zm00032ab452570
   follows step 2

Genes (21): Zm00032ab078910, Zm00032ab295760, Zm00032ab413680, Zm00032ab413690, Zm00032ab025330, Zm00032ab026100, Zm00032ab057990, Zm00032ab192340, Zm00032ab223070, Zm00032ab247930, Zm00032ab247940, Zm00032ab249160, Zm00032ab280370, Zm00032ab295770, Zm00032ab333400, Zm00032ab336060, Zm00032ab392490, Zm00032ab416440, Zm00032ab432940, Zm00032ab069960, Zm00032ab452570

Identifier: PWY-6554
Synonyms: phytate biosynthesis
Pathway class: Phytate Biosynthesis
Linked pathways: phytate -> inositol diphosphates biosynthesis
Evidence in the reference record: computational

Summary (from the reference record of this pathway):
Summary from MetaCyc: General Background 1D-myo-inositol 1,2,3,4,5,6-hexakisphosphate (phytate, phytic acid) is one of the most prevalent forms of phosphorylated inositols in the eukaryotic cell, with a total concentration of 15-100 μM [PMID 3426614, 1684044, 8435066]. It's cellular distribution is not completely known - some of it is soluble, some is "wall-papered" around membranes, while some is bound to proteins [PMID 9838040]. In plant seeds, large amount of phytate are complexed with cations and deposited as globular inclusions in membrane-bound storage bodies [PMID 15700415]. The compound has been proposed to have a number of signaling roles, including regulation of insulin exocytosis [PMID 9114007], regulation of nuclear mRNA export [PMID 10390371, 10683435], binding of the clathrin assembly proteins AP2 and AP3 [PMID 1849645, 1371119], inhibition of clathrin cage assembly [PMID 7814377, 7829485], and inhibition of serine and threonine protein phosphatases that are thought to regulate L-type Ca2+ channels [PMID 9334307]. About This Pathway In plant cells phytate serves as a storage form of myo-inositol, phosphate and mineral nutrients for utilization during seed germination and seedling growth. It is deposited within single-membrane storage organelles referred to as protein bodies and is usually present as mixed complexes with different cations, including K+, Mg2+, Ca2+, Fe2+, and Zn2+, known as phytin [PMID 11590064, 8744268]. Although phytin only makes up about 1% of the seed weight, it may contain up to 80% of the total seed phosphorus [PMID 15700415]. Phytate is also present in other plant tissues and organs such as pollen, roots, tuber and turions in smaller quantities [PMID 14568069]. One phytate biosynthetic pathway found in plants proceeds from D-myo-inositol (1,4,5)-trisphosphate (produced by phospholipase C) as described in 1D-myo-inositol hexakisphosphate biosynthesis I (from Ins(1,4,5)P3) by a series of successive phosphorylations carried out by only two enzymes. A second, indirect pathway, has been suggested to occur via D-myo-inositol (1,3,4)-trisphosphate. The pathway is indirect because D-myo-inositol (1,3,4)-trisphosphate itself is produced from D-myo-inositol (1,4,5)-trisphosphate (see D-myo-inositol (1,3,4)-trisphosphate biosynthesis). However, once formed, D-myo-inositol (1,3,4)-trisphosphate can be phosphorylated by inositol-tetrakisphosphate 1-kinase [multifunctional] (AT5G16760.1), an enzyme that does not recognize D-myo-inositol (1,4,5)-trisphosphate as substrate [PMID 14568069]. The products of AT5G16760.1 are then phosphorylated further by the same enzymes used in 1D-myo-inositol hexakisphosphate biosynthesis I (from Ins(1,4,5)P3).
